Regulon: LOC103854392 targets
Species: Brassica rapa
Database: PlantRegMap
Product: trihelix transcription factor GT-4
Method: promoter motif matches that lie in conserved elements or pass the FunTFBS conservation filter

Targets with a functional binding site (FunTFBS) (36):
LOC103828088, LOC103829304, LOC103830253, LOC103832266, LOC103835165, LOC103835483, LOC103835647, LOC103837039, LOC103837086, LOC103837407, LOC103837773, LOC103840606, LOC103841889, LOC103842104, LOC103842502, LOC103844637, LOC103845990, LOC103846753, LOC103850998, LOC103853797, LOC103855378, LOC103855900, LOC103856068, LOC103856993, LOC103860295,
LOC103863915, LOC103864290, LOC103864698, LOC103866281, LOC103866461, LOC103867078, LOC103867182, LOC103869716, LOC103871141, LOC103874389, LOC103875120

Targets with a motif in a conserved element (63):
LOC103864041, LOC103843104, LOC103857675, LOC103833770, LOC103837251, LOC103840895, LOC103850285, LOC103842564, LOC103871841, LOC103864350, LOC103875377, LOC103830057, LOC103871842, LOC103845325, LOC103852902, LOC103842978, LOC103846610, LOC103841930, LOC103834053, LOC103851319, LOC103866088, LOC103827617, LOC103832180, LOC103852394, LOC103828276,
LOC103874958, LOC103861226, LOC103837893, LOC103852651, LOC103874638, LOC103853807, LOC103841133, LOC103829041, LOC103838831, LOC103846974, LOC103837685, LOC103862585, LOC103828541, LOC103861871, LOC103834611, LOC103841091, LOC103846431, LOC103846609, LOC103845747, LOC103853214, LOC103830378, LOC103845144, LOC103851468, LOC103829061, LOC103862757,
LOC103831346, LOC103846501, LOC103852154, LOC103867916, LOC103835080, LOC103850905, LOC103845075, LOC103875220, LOC103864238, LOC103830445, LOC103829732, LOC103834051, LOC103834889
